L-arginine degradation via ADI pathway in Leifsonia xyli subsp. cynodontis DSM 46306

Class: Amino-acid degradation. Proteins placed by automatic annotation (unreviewed entries).

Sub-pathway: carbamoyl phosphate from L-arginine
Step 1 of 2: arginine deiminase (EC 3.5.3.6). Genes: arcA (O159_09550, U3P6J5)
  L-arginine + H2O = L-citrulline + NH4(+) [RHEA:19597]
